Glyoxylate and dicarboxylate metabolism - Sporomusa acidovorans
KEGG pathway sacv00630
Organism: Sporomusa acidovorans (Prokaryotes > Bacteria > other Bacillota > Sporomusa)
Derived from the reference map by orthology, which does not show that the pathway is active here.
Only part of this genome's gene assignments is listed here.
Class: Metabolism > Carbohydrate metabolism

Propanoyl-CoA metabolism, propanoyl-CoA => succinyl-CoA (module M00741, partly present)
(1) Propanoyl-CoA => (S)-Methylmalonyl-CoA. Reaction R01859.
(2) (S)-Methylmalonyl-CoA => (R)-Methylmalonyl-CoA. (R)-Methylmalonyl-CoA <=> (S)-Methylmalonyl-CoA (R02765, EC 5.1.99.1). Catalysed by methylmalonyl-CoA/ethylmalonyl-CoA epimerase: epi_1 (SPACI_012060), epi_2 (SPACI_019510).
(3) (R)-Methylmalonyl-CoA <=> Succinyl-CoA (R00833, EC 5.4.99.2). Catalysed by methylmalonyl-CoA mutase, N-terminal domain: bhbA_1 (SPACI_012020), bhbA_2 (SPACI_016330), bhbA_3 (SPACI_019480), bhbA_4 (SPACI_036840); methylmalonyl-CoA mutase, C-terminal domain: mcm_1 (SPACI_012040), mcm_2 (SPACI_016340), scpA_1 (SPACI_019490), mcm_3 (SPACI_036830).

Further reactions
- (R)-3-Hydroxybutanoyl-CoA => Crotonoyl-CoA. (R)-3-Hydroxybutanoyl-CoA <=> Crotonoyl-CoA + H2O (R03027, EC 4.2.1.55). Catalysed by 3-hydroxybutyryl-CoA dehydratase: phaJ (SPACI_048360).
- (2S)-Ethylmalonyl-CoA <=> (2R)-Ethylmalonyl-CoA (R09979, EC 5.1.99.1). Catalysed by methylmalonyl-CoA/ethylmalonyl-CoA epimerase: epi_1, epi_2.
- Glycolate + Oxygen <=> Glyoxylate + Hydrogen peroxide (R00475, EC 1.1.3.15). Catalysed by glycolate dehydrogenase FAD-linked subunit: SPACI_002890, SPACI_006490; glycolate dehydrogenase iron-sulfur subunit: lutA_1 (SPACI_002880), lutA_2 (SPACI_006500).
- Glycine => L-Serine. 5,10-Methylenetetrahydrofolate + Glycine + H2O <=> Tetrahydrofolate + L-Serine (R00945, EC 2.1.2.1). Catalysed by glycine hydroxymethyltransferase: glyA (SPACI_043580).
- Glycine => Ammonia. Glycine + Tetrahydrofolate + NAD+ <=> 5,10-Methylenetetrahydrofolate + Ammonia + CO2 + NADH + H+ (R01221, EC 1.4.1.27). Catalysed by glycine cleavage system P protein (glycine dehydrogenase) subunit 1: gcvPA (SPACI_053620); dihydrolipoyl dehydrogenase: pdhD (SPACI_040080), lpd (SPACI_053570); glycine cleavage system T protein (aminomethyltransferase): gcvT (SPACI_053640); glycine cleavage system H protein: gcvH_1 (SPACI_035990), gcvH_2 (SPACI_036020), gcvH_3 (SPACI_053630).
- L-Glutamate => L-threo-3-Methylaspartate. L-threo-3-Methylaspartate <=> L-Glutamate (R00262, EC 5.4.99.1). Catalysed by methylaspartate mutase sigma subunit: glmS_3 (SPACI_017800); methylaspartate mutase epsilon subunit: glmE (SPACI_017820).
- Glycolate => Glyoxylate. Glycolate + Acceptor <=> Glyoxylate + Reduced acceptor (R00476, EC 1.1.99.14). Catalysed by glycolate dehydrogenase FAD-linked subunit: SPACI_002890, SPACI_006490; glycolate dehydrogenase iron-sulfur subunit: lutA_1, lutA_2.
- D-Glycerate <=> 2-Hydroxy-3-oxopropanoate. D-Glycerate + NAD+ <=> 2-Hydroxy-3-oxopropanoate + NADH + H+ (R01745, EC 1.1.1.60). Catalysed by 2-hydroxy-3-oxopropionate reductase: garR_1 (SPACI_007460), garR_2 (SPACI_025060), garR_3 (SPACI_037560), garR_4 (SPACI_038320).
- D-Glycerate <=> 2-Hydroxy-3-oxopropanoate. D-Glycerate + NADP+ <=> 2-Hydroxy-3-oxopropanoate + NADPH + H+ (R01747, EC 1.1.1.60). Catalysed by 2-hydroxy-3-oxopropionate reductase: garR_1, garR_2, garR_3, garR_4.
- D-Glycerate => 2-Phospho-D-glycerate. D-Glycerate + ATP <=> 2-Phospho-D-glycerate + ADP (R08572, EC 2.7.1.165). Catalysed by glycerate 2-kinase: glxK (SPACI_025070).
- 4-Hydroxy-2-oxoglutarate <=> Pyruvate + Glyoxylate (R00470, EC 4.1.3.42). Catalysed by 2-dehydro-3-deoxyphosphogluconate aldolase / (4S)-4-hydroxy-2-oxoglutarate aldolase: kdgA (SPACI_053080).
- Ethylene glycol <=> Glycolaldehyde. Ethylene glycol + NAD+ <=> Glycolaldehyde + NADH + H+ (R01781, EC 1.1.1.77). Catalysed by lactaldehyde reductase: fucO_1 (SPACI_005260), fucO_2 (SPACI_013300).
